Assembly of the 9+0 primary cilium

Organism: Rattus norvegicus
Source: Reactome R-RNO-9975921

Inferred computationally, by protein orthology, from the curated human pathway; names of forms and residue numbers follow that pathway's proteins.

References, PMID: 25047619, 22389062, 24296415, 19602418, 23351793, 23945166, 22118932, 20395968

Parent pathway: Cilium Assembly
Contains the pathways:
- Anchoring of the basal body to the plasma membrane
- Cargo trafficking to the periciliary membrane
- Intraflagellar transport

Participating genes (sub-pathways included) (183): A0A8I5ZPQ6, A0A8I5ZT76, A0A8I6A1X1, A0A8I6AIV4, A0A8J8YP33, Actr1a, Ahi1, Akap9, Alms1, Arf4, Arl13b, Arl3, Arl6, Asap1, Atat1, B2RZ48, B4F7C2, B9d1, B9d2, Bbip1, Bbs10, Bbs12, Bbs2, Bbs4, Bbs7, Bbs9, C2cd3, Cc2d2a, Ccp110, Cct2, Cct3, Cct4, Cct5, Cct8, Cdk1, Cdk5rap2, Cep131, Cep135, Cep152, Cep162, Cep164, Cep192, Cep250, Cep290, Cep41, Cep43, Cep57, Cep63, Cep70, Cep72, Cep76, Cep78, Cep83, Cep89, Cep97, Cetn2, Ckap5, Clasp1, Cnga2, Cnga4, Cngb1, Cpap, Csnk1d, Csnk1e, D4A4U2, D4A5F1, Dctn1, Dctn2, Dync1h1, Dync1i2, Dync2h1, Dync2i1, Dync2i2, Dync2li1, Dynll1, Dynll2, Dynlrb1, Dynlrb2, Dynlt2, Dynlt2b, Dynlt5, Exoc1, Exoc2, Exoc3, Exoc4, Exoc5, Exoc6, Exoc7, Exoc8, Fbf1, Gbf1, Haus1, Haus4, Haus5, Haus6, Haus7, Haus8, Hsp90aa1, Ift122, Ift140, Ift172, Ift20, Ift22, Ift25, Ift27, Ift38, Ift43, Ift46, Ift52, Ift54, Ift56, Ift57, Ift70a2, Ift70b, Ift74, Ift80, Ift81, Inpp5e, Iqcb1, Kif17, Kif24, Kif3a, Kif3b, Kif3c, Kifap3, Lztfl1, Mapre1, Mark4, Mchr1, Mks1, Nde1, Nedd1, Nek2l1, Ninl, Nphp1, Nphp3, Nphp4, Odf2, Ofd1, Pafah1b1, Pcm1, Pcnt, Pde6d, Pkd1, Plk1, Plk4, Ppp2r1a, Prkaca, Prkar2b, Q5XI30, Rab11a, Rab3ip, Rab8a, Rho, Rp2, Rpgrip1l, Sclt1, Septin2, Sfi1, Smo, Ssna1, Sstr3, Tcp1, Tctn1, Tctn2, Tctn3, Tmem216, Tmem67, Tnpo1, Trip11, Ttbk2, Ttc21b, Ttc8, Tuba1a, Tuba4a, Tubb4b, Tubb5, Tubg1, Unc119b, Wdr19, Wdr35, Ywhae, Ywhag